EMBL GEMs Metallibacterium scheffleri DKE6: Arginine and proline metabolism
Organism: Metallibacterium scheffleri DKE6
29 reactions and 23 genes.
The model file names no subsystems; reactions are grouped by the subsystem or pathway that their identifiers have in BiGG, VMH, KEGG or MetaCyc, so a group may be only a fragment of its pathway.

1. Acetylornithine deacetylase, EC 3.5.1.16
   N2-Acetyl-L-ornithine + H2O -> Acetate + Ornithine  (cytosol)
   Genes: WP_081129989.1

2. Ornithine carbamoyltransferase, EC 2.1.3.3
   Carbamoyl phosphate + Ornithine <-> L-Citrulline + H+ + Phosphate  (cytosol)
   Genes: WP_081128523.1

3. Argininosuccinate synthase, EC 6.3.4.5
   L-Aspartate + ATP + L-Citrulline -> AMP + N(omega)-(L-Arginino)succinate + H+ + Diphosphate  (cytosol)
   Genes: WP_081128517.1

4. Argininosuccinate lyase, EC 4.3.2.1
   N(omega)-(L-Arginino)succinate <-> L-Arginine + Fumarate  (cytosol)
   Genes: WP_081128509.1

5. Arginine decarboxylase, EC 4.1.1.19
   L-Arginine + H+ -> Agmatine + CO2  (cytosol)
   Genes: WP_081126123.1

6. Ornithine transaminase, EC 2.6.1.13
   2-Oxoglutarate + Ornithine -> L-Glutamate + L-Glutamate 5-semialdehyde  (cytosol)
   Genes: WP_081125989.1 or WP_081126686.1

7. L-glutamate 5-semialdehyde dehydratase (spontaneous)
   L-Glutamate 5-semialdehyde -> 1-Pyrroline-5-carboxylate + H+ + H2O  (cytosol)
   Genes: none (spontaneous)

8. 1-pyrroline-5-carboxylate dehydrogenase, EC 1.5.1.12
   1-Pyrroline-5-carboxylate + 2 H2O + NAD+ -> L-Glutamate + H+ + NADH  (cytosol)
   Genes: WP_081125906.1

9. N-acetylglutamate synthase, EC 2.3.1.1
   Acetyl-CoA + L-Glutamate -> N-Acetyl-L-glutamate + CoA + H+  (cytosol)

10. Acetylornithine transaminase, EC 2.6.1.11
   N2-Acetyl-L-ornithine + 2-Oxoglutarate <-> N-Acetyl-L-glutamate 5-semialdehyde + L-Glutamate  (cytosol)
   Genes: WP_081125989.1 or WP_081126398.1

11. N-acetylornithine deacetylase
   N-Acetyl-L-glutamate 5-semialdehyde + H2O -> Acetate + L-Glutamate 5-semialdehyde  (cytosol)

12. Glutamate 5-kinase, EC 2.7.2.11
   ATP + L-Glutamate -> ADP + L-Glutamate 5-phosphate  (cytosol)
   Genes: WP_081128507.1

13. Glutamate-5-semialdehyde dehydrogenase, EC 1.2.1.41
   L-Glutamate 5-phosphate + H+ + NADPH -> L-Glutamate 5-semialdehyde + NADP+ + Phosphate  (cytosol)
   Genes: WP_081128505.1

14. 2-keto-4-methylthiobutyrate transamination, EC 2.6.1.5, 2.6.1.57
   L-Glutamate + 2-keto-4-methylthiobutyrate -> 2-Oxoglutarate + L-Methionine  (cytosol)

15. 4-aminobutyrate transaminase, EC 2.6.1.19
   4-Aminobutanoate + 2-Oxoglutarate -> L-Glutamate + Succinic semialdehyde  (cytosol)
   Genes: WP_081125989.1

16. Succinate-semialdehyde dehydrogenase (NAD), EC 1.2.1.24
   H2O + NAD+ + Succinic semialdehyde -> 2 H+ + NADH + Succinate  (cytosol)
   Genes: WP_081129935.1

17. Succinate-semialdehyde dehydrogenase (NADP), EC 1.2.1.79
   H2O + NADP+ + Succinic semialdehyde -> 2 H+ + NADPH + Succinate  (cytosol)
   Genes: WP_081129935.1

18. Putrescine Transaminase, EC 2.6.1.82
   2-Oxoglutarate + Putrescine -> 4-Aminobutanal + L-Glutamate  (cytosol)
   Genes: WP_081126686.1

19. Pyrroline-5-carboxylate reductase, EC 1.5.1.2
   1-Pyrroline-5-carboxylate + 2 H+ + NADPH -> NADP+ + L-Proline  (cytosol)
   Genes: WP_081128996.1

20. Proline dehydrogenase, EC 1.5.99.8
   FAD + L-Proline -> 1-Pyrroline-5-carboxylate + FADH2 + H+  (cytosol)
   Genes: WP_081125906.1

21. Adenosylmethionine decarboxylase, EC 4.1.1.50
   S-Adenosyl-L-methionine + H+ -> S-Adenosylmethioninamine + CO2  (cytosol)
   Genes: WP_081126473.1

22. Spermidine synthase, EC 2.5.1.16
   S-Adenosylmethioninamine + Putrescine -> 5-Methylthioadenosine + H+ + Spermidine  (cytosol)
   Genes: WP_081126122.1

23. 5  methylthioadenosine phosphorylase, EC 2.4.2.28
   5-Methylthioadenosine + Phosphate -> Adenine + 5-Methylthio-5-deoxy-D-ribose 1-phosphate  (cytosol)
   Genes: WP_081127672.1

24. 5-methylthioribose-1-phosphate isomerase, EC 5.3.1.23
   5-Methylthio-5-deoxy-D-ribose 1-phosphate <-> 5-Methylthio-5-deoxy-D-ribulose 1-phosphate  (cytosol)
   Genes: WP_081128183.1

25. 5-Methylthio-5-deoxy-D-ribulose 1-phosphate dehydratase, EC 4.2.1.109
   5-Methylthio-5-deoxy-D-ribulose 1-phosphate -> H2O + 2,3-diketo-5-methylthio-1-phosphopentane  (cytosol)
   Genes: WP_081128312.1

26. 2 3 diketo 5 methylthio 1 phosphopentane degradation reaction
   3 H2O + 2,3-diketo-5-methylthio-1-phosphopentane -> Formate + 6 H+ + Phosphate + 2-keto-4-methylthiobutyrate  (cytosol)

27. Aminopeptidase (pro-gly)
   H2O + L-Prolinylglycine -> Glycine + L-Proline  (cytosol)
   Genes: WP_081126154.1 or WP_081126988.1 or WP_081127080.1

28. Arginine decarboxylase, EC 4.1.1.19
   L-Arginine + H+ -> Agmatine + CO2  (periplasm)
   Genes: WP_081126123.1

29. Carbamoyl-phosphate synthase (glutamine-hydrolysing), EC 6.3.5.5
   2 ATP + L-Glutamine + H2O + Bicarbonate -> 2 ADP + Carbamoyl phosphate + L-Glutamate + 2 H+ + Phosphate  (cytosol)
   Genes: WP_081128062.1 or WP_081128064.1 or (WP_081128062.1 and WP_081128064.1)